EMBL GEMs Alteribacillus persepolensis DSM 21632: Membrane bioenergetics
Organism: Alteribacillus persepolensis DSM 21632
5 reactions and 10 genes.
The model file names no subsystems; reactions are grouped by the subsystem or pathway that their identifiers have in BiGG, VMH, KEGG or MetaCyc, so a group may be only a fragment of its pathway.

reaction | equation | compartment | EC | gene rule | PMID
FMNRy: FMN reductase  NADPH dependent | FMN + H+ + NADPH => NADP+ + Flavin mononucleotide reduced | cytosol | - | - | -
CYTB_B2: Menaquinol oxidase  71 protons | 2 H+ [cytosol] + 0.5 O2 [cytosol] + Menaquinol 7 [cytosol] => H2O [cytosol] + 2 H+ [extracellular space] + Menaquinone 7 [cytosol] | several | - | WP_091274571.1 and WP_091274574.1 | -
NADH4: NADH dehydrogenase  Menaquinone 7  no proton | H+ + NADH + Menaquinone 7 => NAD+ + Menaquinol 7 | cytosol | - | WP_091272936.1 or WP_091272947.1 | -
CYTB_B3: Menauinol oxidase  72 protons | 4 H+ [cytosol] + 0.5 O2 [cytosol] + Menaquinol 7 [cytosol] => H2O [cytosol] + 4 H+ [extracellular space] + Menaquinone 7 [cytosol] | several | - | WP_091274347.1 and WP_091274350.1 and WP_091274353.1 and WP_091274395.1 | -
NTR3B: Nitrate reductase | 2 H+ [cytosol] + Nitrate [cytosol] + Menaquinol 7 [cytosol] => H2O [cytosol] + Nitrite [cytosol] + 2 H+ [extracellular space] + Menaquinone 7 [cytosol] | several | - | WP_091272071.1 and WP_091272073.1 | -

Genes: WP_091274571.1, WP_091274574.1, WP_091274347.1, WP_091274350.1, WP_091274353.1, WP_091274395.1, WP_091272936.1, WP_091272947.1, WP_091272071.1, WP_091272073.1